# Multi-process regulation > Programmed Cell Death (PCD) system > CPR5-CKI signalling pathway

Organism: Oryza alta
Source: MapMan bin assignment (PLAZA 5.0)

Multi-process regulation > Programmed Cell Death (PCD) system > CPR5-CKI signalling pathway > regulatory nucleoporin (CPR5) (7):
- GWHGAZTO072614
- GWHGAZTO006635
- GWHGAZTO006647
- GWHGAZTO006646
- GWHGAZTO006645
- GWHGAZTO058959
- GWHGAZTO021005

Identifier: 27.2.9
Parent bin: Multi-process regulation > Programmed Cell Death (PCD) system
Child terms with annotated genes: Multi-process regulation > Programmed Cell Death (PCD) system > CPR5-CKI signalling pathway > regulatory nucleoporin (CPR5) (7)
